Purine metabolism - Turicibacter bilis
KEGG pathway tbb00230
Organism: Turicibacter bilis (Prokaryotes > Bacteria > other Bacillota > Turicibacter)
Projected from a reference pathway through KEGG orthologs, so not all of it need apply to this organism.
Class: Metabolism > Nucleotide metabolism

De novo purine biosynthesis, PRPP + glutamine => IMP (module M00048, complete in this genome)
(1) 5-Phospho-alpha-D-ribose 1-diphosphate + L-Glutamine => 5-Phosphoribosylamine. 5-Phosphoribosylamine + Diphosphate + L-Glutamate <=> L-Glutamine + 5-Phospho-alpha-D-ribose 1-diphosphate + H2O (R01072, EC 2.4.2.14). Catalysed by amidophosphoribosyltransferase: J0J69_08450.
(2) 5-Phosphoribosylamine => 5'-Phosphoribosylglycinamide. ATP + 5-Phosphoribosylamine + Glycine <=> ADP + Orthophosphate + 5'-Phosphoribosylglycinamide (R04144, EC 6.3.4.13). Catalysed by phosphoribosylamine---glycine ligase: purD (J0J69_08430).
(3) 5'-Phosphoribosylglycinamide => 5'-Phosphoribosyl-N-formylglycinamide. 10-Formyltetrahydrofolate + 5'-Phosphoribosylglycinamide <=> Tetrahydrofolate + 5'-Phosphoribosyl-N-formylglycinamide (R04325, EC 2.1.2.2). Catalysed by phosphoribosylglycinamide formyltransferase 1: purN (J0J69_08440).
(4) 5'-Phosphoribosyl-N-formylglycinamide => 2-(Formamido)-N1-(5'-phosphoribosyl)acetamidine. ATP + 5'-Phosphoribosyl-N-formylglycinamide + L-Glutamine + H2O <=> ADP + Orthophosphate + 2-(Formamido)-N1-(5'-phosphoribosyl)acetamidine + L-Glutamate (R04463, EC 6.3.5.3). Catalysed by phosphoribosylformylglycinamidine synthase: J0J69_08460.
(5) 2-(Formamido)-N1-(5'-phosphoribosyl)acetamidine => Aminoimidazole ribotide. ATP + 2-(Formamido)-N1-(5'-phosphoribosyl)acetamidine <=> ADP + Orthophosphate + Aminoimidazole ribotide (R04208, EC 6.3.3.1). Catalysed by phosphoribosylformylglycinamidine cyclo-ligase: J0J69_08445.
(6) Aminoimidazole ribotide => 5-Carboxyamino-1-(5-phospho-D-ribosyl)imidazole. ATP + Aminoimidazole ribotide + HCO3- <=> ADP + Orthophosphate + 5-Carboxyamino-1-(5-phospho-D-ribosyl)imidazole (R07404, EC 6.3.4.18). Catalysed by 5-(carboxyamino)imidazole ribonucleotide synthase: purK (J0J69_08465).
(7) 5-Carboxyamino-1-(5-phospho-D-ribosyl)imidazole <=> 1-(5-Phospho-D-ribosyl)-5-amino-4-imidazolecarboxylate (R07405, EC 5.4.99.18). Catalysed by 5-(carboxyamino)imidazole ribonucleotide mutase: purE (J0J69_08470).
(8) 1-(5-Phospho-D-ribosyl)-5-amino-4-imidazolecarboxylate <=> 1-(5'-Phosphoribosyl)-5-amino-4-(N-succinocarboxamide)-imidazole. ATP + 1-(5-Phospho-D-ribosyl)-5-amino-4-imidazolecarboxylate + L-Aspartate <=> ADP + Orthophosphate + 1-(5'-Phosphoribosyl)-5-amino-4-(N-succinocarboxamide)-imidazole (R04591, EC 6.3.2.6). Catalysed by phosphoribosylaminoimidazole-succinocarboxamide synthase: J0J69_08455.
(9) 1-(5'-Phosphoribosyl)-5-amino-4-(N-succinocarboxamide)-imidazole <=> 1-(5'-Phosphoribosyl)-5-amino-4-imidazolecarboxamide. 1-(5'-Phosphoribosyl)-5-amino-4-(N-succinocarboxamide)-imidazole <=> Fumarate + 1-(5'-Phosphoribosyl)-5-amino-4-imidazolecarboxamide (R04559, EC 4.3.2.2). Catalysed by adenylosuccinate lyase: purB (J0J69_09315).
(10) 1-(5'-Phosphoribosyl)-5-amino-4-imidazolecarboxamide => 1-(5'-Phosphoribosyl)-5-formamido-4-imidazolecarboxamide. 10-Formyltetrahydrofolate + 1-(5'-Phosphoribosyl)-5-amino-4-imidazolecarboxamide <=> Tetrahydrofolate + 1-(5'-Phosphoribosyl)-5-formamido-4-imidazolecarboxamide (R04560, EC 2.1.2.3). Catalysed by phosphoribosylaminoimidazolecarboxamide formyltransferase / IMP cyclohydrolase: purH (J0J69_08435).
(11) 1-(5'-Phosphoribosyl)-5-formamido-4-imidazolecarboxamide <=> IMP. IMP + H2O <=> 1-(5'-Phosphoribosyl)-5-formamido-4-imidazolecarboxamide (R01127, EC 3.5.4.10). Catalysed by phosphoribosylaminoimidazolecarboxamide formyltransferase / IMP cyclohydrolase: purH.

Guanine ribonucleotide biosynthesis, IMP => GDP,GTP (module M00050, partly present)
(1) IMP => Xanthosine 5'-phosphate. IMP + NAD+ + H2O <=> Xanthosine 5'-phosphate + NADH + H+ (R01130, EC 1.1.1.205). Catalysed by IMP dehydrogenase: guaB (J0J69_08480).
(2) Xanthosine 5'-phosphate => GMP. ATP + Xanthosine 5'-phosphate + Ammonia <=> AMP + Diphosphate + GMP (R01230, EC 6.3.5.2). Catalysed by GMP synthase (glutamine-hydrolysing): guaA (J0J69_08010). Alternatively: ATP + Xanthosine 5'-phosphate + L-Glutamine + H2O <=> AMP + Diphosphate + GMP + L-Glutamate (R01231, EC 6.3.5.2). Catalysed by GMP synthase (glutamine-hydrolysing): guaA.
(3) GMP <=> GDP. ATP + GMP <=> ADP + GDP (R00332, EC 2.7.4.8). Catalysed by guanylate kinase: gmk (J0J69_04270).
(4) GDP <=> GTP. Reaction R00330. No gene is listed for this step.

Adenine ribonucleotide degradation, AMP => Urate (module M00958, partly present)
(1) AMP => IMP. Reaction R00181. No gene is listed for this step.
(2) IMP => Inosine. IMP + H2O <=> Inosine + Orthophosphate (R01126, EC 3.1.3.5). Catalysed by 5'-nucleotidase: J0J69_04865, J0J69_04860; 5'/3'-nucleotidase: surE (J0J69_10780).
(3) From the substrate of step 1: AMP => Adenosine. AMP + H2O <=> Adenosine + Orthophosphate (R00183, EC 3.1.3.5). Catalysed by 5'-nucleotidase: J0J69_04865, J0J69_04860; 5'/3'-nucleotidase: surE.
(4) Adenosine => Inosine. Adenosine + H2O <=> Inosine + Ammonia (R01560, EC 3.5.4.4). Catalysed by purine-nucleoside/S-methyl-5'-thioadenosine phosphorylase / adenosine deaminase: pgeF (J0J69_13255).
(5) Inosine <=> Hypoxanthine. Inosine + Orthophosphate <=> Hypoxanthine + alpha-D-Ribose 1-phosphate (R01863, EC 2.4.2.1). Catalysed by purine-nucleoside phosphorylase: deoD (J0J69_04530); purine-nucleoside/S-methyl-5'-thioadenosine phosphorylase / adenosine deaminase: pgeF.
(6) Hypoxanthine => Xanthine. Reaction R01768 or R01769. No gene is listed for this step.
(7) Xanthine => Urate. Reaction R02103 or R02107. No gene is listed for this step.

Adenine ribonucleotide biosynthesis, IMP => ADP,ATP (module M00049, partly present)
(1) IMP => N6-(1,2-Dicarboxyethyl)-AMP. GTP + IMP + L-Aspartate <=> GDP + Orthophosphate + N6-(1,2-Dicarboxyethyl)-AMP (R01135, EC 6.3.4.4). Catalysed by adenylosuccinate synthase: J0J69_09290.
(2) N6-(1,2-Dicarboxyethyl)-AMP => AMP. N6-(1,2-Dicarboxyethyl)-AMP <=> Fumarate + AMP (R01083, EC 4.3.2.2). Catalysed by adenylosuccinate lyase: purB.
(3) AMP <=> ADP. ATP + AMP <=> 2 ADP (R00127, EC 2.7.4.3). Catalysed by adenylate kinase: J0J69_09700.
(4) ADP <=> ATP. Reaction R00331. No gene is listed for this step.

Guanine ribonucleotide degradation, GMP => Urate (module M00959, partly present)
(1) GMP => Guanosine. GMP + H2O <=> Guanosine + Orthophosphate (R01227, EC 3.1.3.5). Catalysed by 5'-nucleotidase: J0J69_04865, J0J69_04860; 5'/3'-nucleotidase: surE.
(2) Guanosine <=> Guanine. Guanosine + Orthophosphate <=> Guanine + alpha-D-Ribose 1-phosphate (R02147, EC 2.4.2.1). Catalysed by purine-nucleoside phosphorylase: deoD; purine-nucleoside/S-methyl-5'-thioadenosine phosphorylase / adenosine deaminase: pgeF.
(3) Guanine => Xanthine. Guanine + H2O <=> Xanthine + Ammonia (R01676, EC 3.5.4.3). Catalysed by guanine deaminase: J0J69_10970.
(4) Xanthine => Urate. Reaction R02103 or R02107. No gene is listed for this step.

Further reactions
D-Ribose 5-phosphate => 5-Phospho-alpha-D-ribose 1-diphosphate. ATP + D-Ribose 5-phosphate <=> AMP + 5-Phospho-alpha-D-ribose 1-diphosphate (R01049, EC 2.7.6.1). Catalysed by ribose-phosphate pyrophosphokinase: J0J69_08500.
1-(5'-Phosphoribosyl)-5-amino-4-imidazolecarboxamide <=> 5-Amino-4-imidazolecarboxyamide. 1-(5'-Phosphoribosyl)-5-amino-4-imidazolecarboxamide + Diphosphate <=> 5-Amino-4-imidazolecarboxyamide + 5-Phospho-alpha-D-ribose 1-diphosphate (R04378, EC 2.4.2.7). Catalysed by adenine phosphoribosyltransferase: J0J69_04670.
Adenine => Hypoxanthine. Adenine + H2O <=> Hypoxanthine + Ammonia (R01244, EC 3.5.4.2). Catalysed by adenine deaminase: J0J69_06915, ade (J0J69_01910).
Hypoxanthine => IMP. IMP + Diphosphate <=> Hypoxanthine + 5-Phospho-alpha-D-ribose 1-diphosphate (R01132, EC 2.4.2.8). Catalysed by hypoxanthine phosphoribosyltransferase: hpt (J0J69_08200).
Adenine <=> Deoxyadenosine. Deoxyadenosine + Orthophosphate <=> Adenine + 2-Deoxy-D-ribose 1-phosphate (R02557, EC 2.4.2.1). Catalysed by purine-nucleoside phosphorylase: deoD.
dAMP <=> dADP. ATP + dAMP <=> ADP + dADP (R01547, EC 2.7.4.3). Catalysed by adenylate kinase: J0J69_09700.
dAMP <=> Deoxyadenosine. dAMP + H2O <=> Deoxyadenosine + Orthophosphate (R02088, EC 3.1.3.5). Catalysed by 5'-nucleotidase: J0J69_04865, J0J69_04860; 5'/3'-nucleotidase: surE.
Deoxyinosine <=> Hypoxanthine. Deoxyinosine + Orthophosphate <=> Hypoxanthine + 2-Deoxy-D-ribose 1-phosphate (R02748, EC 2.4.2.1). Catalysed by purine-nucleoside phosphorylase: deoD.
AMP <=> Adenine. AMP + Diphosphate <=> Adenine + 5-Phospho-alpha-D-ribose 1-diphosphate (R00190, EC 2.4.2.7). Catalysed by adenine phosphoribosyltransferase: J0J69_04670.
Adenosine <=> Adenine. Adenosine + Orthophosphate <=> Adenine + alpha-D-Ribose 1-phosphate (R01561, EC 2.4.2.1). Catalysed by purine-nucleoside phosphorylase: deoD; purine-nucleoside/S-methyl-5'-thioadenosine phosphorylase / adenosine deaminase: pgeF.
Xanthine => Xanthosine 5'-phosphate. Xanthosine 5'-phosphate + Diphosphate <=> Xanthine + 5-Phospho-alpha-D-ribose 1-diphosphate (R02142, EC 2.4.2.22, 2.4.2.8). Catalysed by hypoxanthine phosphoribosyltransferase: hpt; xanthine phosphoribosyltransferase: J0J69_09015.
Xanthosine 5'-phosphate => Xanthosine. Xanthosine 5'-phosphate + H2O <=> Xanthosine + Orthophosphate (R02719, EC 3.1.3.5). Catalysed by 5'-nucleotidase: J0J69_04865, J0J69_04860; 5'/3'-nucleotidase: surE.
Xanthosine <=> Xanthine. Xanthosine + Orthophosphate <=> Xanthine + alpha-D-Ribose 1-phosphate (R02297, EC 2.4.2.1). Catalysed by purine-nucleoside phosphorylase: deoD.
ADP => dADP. dADP + Thioredoxin disulfide + H2O <=> Thioredoxin + ADP (R02017, EC 1.17.4.1). Catalysed by ribonucleoside-diphosphate reductase alpha chain: nrdE (J0J69_03450); ribonucleoside-diphosphate reductase beta chain: nrdF (J0J69_03445).
Guanine => GMP. GMP + Diphosphate <=> Guanine + 5-Phospho-alpha-D-ribose 1-diphosphate (R01229, EC 2.4.2.22, 2.4.2.8). Catalysed by hypoxanthine phosphoribosyltransferase: hpt; xanthine phosphoribosyltransferase: J0J69_09015.
GDP => dGDP. dGDP + Thioredoxin disulfide + H2O <=> GDP + Thioredoxin (R02019, EC 1.17.4.1). Catalysed by ribonucleoside-diphosphate reductase alpha chain: nrdE; ribonucleoside-diphosphate reductase beta chain: nrdF.
dGTP => dGMP. dGTP + H2O <=> dGMP + Diphosphate (R01855, EC 3.6.1.-). Catalysed by XTP/dITP diphosphohydrolase: J0J69_13220.
dGMP <=> Deoxyguanosine. dGMP + H2O <=> Deoxyguanosine + Orthophosphate (R01968, EC 3.1.3.5). Catalysed by 5'-nucleotidase: J0J69_04865, J0J69_04860; 5'/3'-nucleotidase: surE.
dGMP <=> dGDP. ATP + dGMP <=> ADP + dGDP (R02090, EC 2.7.4.8). Catalysed by guanylate kinase: gmk.
N6-Succino-2-amino-2'-deoxyadenylate => dZMP. N6-Succino-2-amino-2'-deoxyadenylate <=> dZMP + Fumarate (R12851, EC 4.3.2.2). Catalysed by adenylosuccinate lyase: purB.
dZMP => dZDP. dZMP + ATP <=> dZDP + ADP (R12852, EC 2.7.4.8). Catalysed by guanylate kinase: gmk.
Deoxyguanosine <=> Guanine. Deoxyguanosine + Orthophosphate <=> Guanine + 2-Deoxy-D-ribose 1-phosphate (R01969, EC 2.4.2.1). Catalysed by purine-nucleoside phosphorylase: deoD.
GTP => Guanosine 3'-diphosphate 5'-triphosphate. ATP + GTP <=> AMP + Guanosine 3'-diphosphate 5'-triphosphate (R00429, EC 2.7.6.5). Catalysed by GTP diphosphokinase / guanosine-3',5'-bis(diphosphate) 3'-diphosphatase: J0J69_04665; GTP pyrophosphokinase: J0J69_05795.
Guanosine 3'-diphosphate 5'-triphosphate <=> Guanosine 3',5'-bis(diphosphate). Guanosine 3'-diphosphate 5'-triphosphate + H2O <=> Guanosine 3',5'-bis(diphosphate) + Orthophosphate (R03409, EC 3.6.1.11, 3.6.1.40). Catalysed by exopolyphosphatase / guanosine-5'-triphosphate,3'-diphosphate pyrophosphatase: J0J69_06895.
Guanosine 3',5'-bis(diphosphate) <=> GDP. Guanosine 3',5'-bis(diphosphate) + H2O <=> GDP + Diphosphate (R00336, EC 3.1.7.2). Catalysed by GTP diphosphokinase / guanosine-3',5'-bis(diphosphate) 3'-diphosphatase: J0J69_04665.
ITP => IDP. ITP + H2O <=> IDP + Orthophosphate (R00719, EC 3.6.1.73). Catalysed by inosine/xanthosine triphosphatase: J0J69_00215.
ITP => IMP. ITP + H2O <=> IMP + Diphosphate (R00720, EC 3.6.1.66). Catalysed by XTP/dITP diphosphohydrolase: J0J69_13220.
ADP-ribose => D-Ribose 5-phosphate. ADP-ribose + H2O <=> AMP + D-Ribose 5-phosphate (R01054, EC 3.6.1.13, 3.6.1.-). Catalysed by ADP-ribose diphosphatase: J0J69_01635.
alpha-D-Ribose 1-phosphate <=> D-Ribose 5-phosphate (R01057, EC 5.4.2.2, 5.4.2.7). Catalysed by phosphoglucomutase: J0J69_11975; phosphopentomutase: deoB (J0J69_01655).
XTP => Xanthosine 5'-phosphate. XTP + H2O <=> Xanthosine 5'-phosphate + Diphosphate (R02720, EC 3.6.1.66). Catalysed by XTP/dITP diphosphohydrolase: J0J69_13220.
dITP => 2'-Deoxyinosine 5'-phosphate. dITP + H2O <=> 2'-Deoxyinosine 5'-phosphate + Diphosphate (R03531, EC 3.6.1.66). Catalysed by XTP/dITP diphosphohydrolase: J0J69_13220.
2',3'-Cyclic AMP => 3'-AMP. 2',3'-Cyclic AMP + H2O <=> 3'-AMP (R03537, EC 3.1.4.16). Catalysed by 2',3'-cyclic-nucleotide 2'-phosphodiesterase / 3'-nucleotidase: J0J69_01850; 2',3'-cyclic-nucleotide 2'-phosphodiesterase: J0J69_12880.
3'-AMP => Adenosine. 3'-AMP + H2O <=> Adenosine + Orthophosphate (R01562, EC 3.1.3.6). Catalysed by 2',3'-cyclic-nucleotide 2'-phosphodiesterase / 3'-nucleotidase: J0J69_01850; 5'/3'-nucleotidase: surE.
2',3'-Cyclic GMP => Guanosine 3'-phosphate. 2',3'-Cyclic GMP + H2O <=> Guanosine 3'-phosphate (R05135, EC 3.1.4.16). Catalysed by 2',3'-cyclic-nucleotide 2'-phosphodiesterase / 3'-nucleotidase: J0J69_01850; 2',3'-cyclic-nucleotide 2'-phosphodiesterase: J0J69_12880.
Guanosine 3'-phosphate => Guanosine. Guanosine 3'-phosphate + H2O <=> Guanosine + Orthophosphate (R02148, EC 3.1.3.6). Catalysed by 2',3'-cyclic-nucleotide 2'-phosphodiesterase / 3'-nucleotidase: J0J69_01850; 5'/3'-nucleotidase: surE.

Modules complete in this genome
De novo purine biosynthesis, PRPP + glutamine => IMP (M00048)
PRPP biosynthesis, ribose-5P => PRPP (M00005)
